Organism: Mycobacterium intracellulare ATCC 13950. Proteins placed by automatic annotation (unreviewed entries).

Member: aconitate hydratase (EC 4.2.1.3); 2-methylisocitrate dehydratase (EC 4.2.1.99). Genes: OCU_31440 (H8ISC5)
  citrate = D-threo-isocitrate [RHEA:10336]
  (2S,3R)-3-hydroxybutane-1,2,3-tricarboxylate = 2-methyl-cis-aconitate + H2O [RHEA:17941]
Member: methylisocitrate lyase (EC 4.1.3.30). Genes: OCU_03050 (H8ILQ3)
  (2S,3R)-3-hydroxybutane-1,2,3-tricarboxylate = pyruvate + succinate [RHEA:16809]
Member: 2-methylisocitrate dehydratase (EC 4.2.1.99). Genes: leuC (OCU_36620, H8IJ30)
  (2S,3R)-3-hydroxybutane-1,2,3-tricarboxylate = 2-methyl-cis-aconitate + H2O [RHEA:17941]

Pathway: propanoate degradation (organic acid metabolism) in Mycobacterium intracellulare ATCC 13950.
